Organism: Rattus norvegicus (translated from human by orthology)
Modification: dephosphorylation

Substrates and sites (the sources may list a subunit or partner of the modifying enzyme):
- Pdha1: Ser232 [SIGNOR; PMID 7782287]; Ser293 [SIGNOR; PMID 7782287]; Ser300 [SIGNOR; PMID 7782287]

Enzyme: Pdp1
Protein name: [Pyruvate dehydrogenase [acetyl-transferring]]-phosphatase 1, mitochondrial